L-proline degradation into L-glutamate in Pseudoxanthomonas taiwanensis J19

Class: Amino-acid degradation. Proteins placed by automatic annotation (unreviewed entries).

Sub-pathway: L-glutamate from L-proline
Step 2 of 2: L-glutamate gamma-semialdehyde dehydrogenase (EC 1.2.1.88); proline dehydrogenase (EC 1.5.5.2). Genes: L613_005900000100 (A0A562D6W4)
  L-glutamate 5-semialdehyde + NAD(+) + H2O = L-glutamate + NADH + 2 H(+) [RHEA:30235]
  L-proline + a quinone = (S)-1-pyrroline-5-carboxylate + a quinol + H(+) [RHEA:23784]
